Organism: Glonium stellatum. Proteins placed by automatic annotation (unreviewed entries).

Sub-pathway: sulfite from sulfate
Step 1 of 3: sulfate adenylyltransferase (EC 2.7.7.4); adenylyl-sulfate kinase (EC 2.7.1.25). Genes: MET3 (AOQ84DRAFT_380590, A0A8E2EU79)
  sulfate + ATP + H(+) = adenosine 5'-phosphosulfate + diphosphate [RHEA:18133]
  adenosine 5'-phosphosulfate + ATP = 3'-phosphoadenylyl sulfate + ADP + H(+) [RHEA:24152]
Step 2 of 3: adenylyl-sulfate kinase (EC 2.7.1.25). Genes: AOQ84DRAFT_329565 (A0A8E2JZP0)
  adenosine 5'-phosphosulfate + ATP = 3'-phosphoadenylyl sulfate + ADP + H(+) [RHEA:24152]

Pathway: hydrogen sulfide biosynthesis (sulfur metabolism) in Glonium stellatum.
